Organism: gamma proteobacterium HdN1, genome GCA_000198515.1 (Gammaproteobacteria); 12 of 37 orthologous groups of one pathway present.

- FlgN, Flagellar biosynthesis/type III secretory pathway chaperone FlgN (COG3418): HDN1F_11370 (CBL44720.1, 164 aa)
- MltE, Lytic murein transglycosylase or regulatory protein (may contain LysM/invasin domain), includes type III secretion system proteins IagB/IpgF/YsaH (COG0741): HDN1F_00770 (CBL43660.1, 161 aa), HDN1F_18190 (CBL45402.1, 179 aa), HDN1F_27770 (CBL46360.1, 798 aa), HDN1F_35000 (CBL47083.1, 179 aa), HDN1F_35720 (CBL47155.1, 225 aa)
- SctD, Type III secretion system inner ring protein YscD/PrgH/EscD/HrpQ, SctD family (COG6011): HDN1F_20290 (CBL45612.1, 356 aa)
- SctJ, Type III secretion system inner ring protein YscJ/PrgK/MxiJ/HrcJ, SctJ family (COG4669): HDN1F_20320 (CBL45615.1, 244 aa)
- SctL, Flagellar biosynthesis/Type III secretion system stator protein FliH/YscL/OrgB/HrpE, SctL family (COG1317): HDN1F_20340 (CBL45617.1, 227 aa), HDN1F_31690 (CBL46752.1, 338 aa)
- SctN, Flagellar biosynthesis/Type III secretion system ATPase FliI/YscN/InvC/EscN, SctN family (COG1157): HDN1F_20350 (CBL45618.1, 434 aa), HDN1F_31700 (CBL46753.1, 454 aa)
- SctQ, Flagellar biosynthesis/Type III secretion system protein FliN/YscQ/SpaO/HrcQ, SctQ family (COG1886): HDN1F_14700 (CBL45053.1, 137 aa), HDN1F_20240 (CBL45607.1, 379 aa)
- SctR, Type III secretion system protein YscR/SpaP/EscR/HrcR, SctR family (COG4790): HDN1F_20230 (CBL45606.1, 221 aa)
- SctS, Type III secretion system protein YscS/SpaQ/EscS/HrcS, SctS family (COG4794): HDN1F_20220 (CBL45605.1, 89 aa)
- SctT, Type III secretion system protein YscT/SpaR/EscT/HrcT, SctT family (COG4791): HDN1F_20210 (CBL45604.1, 263 aa)
- SctV, Type III secretion system gate protein YscV/InvA/EscV/HrcV, SctV family (COG4789): HDN1F_20270 (CBL45610.1, 656 aa)
- YlqH, Type III secretion system substrate exporter, FlhB-like (COG2257): HDN1F_14910 (CBL45074.1, 113 aa)
Not found in this genome: LcrH (COG6021), LcrQ (COG6030), SctA (COG6009), SctB (COG6010), SctE (COG5613), SctF (COG6012), SctG (COG3126), SctI (COG6013), SctK (COG6014), SctO (COG6015), SctP (COG6016), SctU (COG4792), SctW (COG6017), SycN (COG6023), TyeA (COG6024), YopE (COG6025), YopH (COG5599), YopM (COG4886), YopP (COG6026), YopR (COG6028), YopT (COG6029), YscB (COG6020), YscE (COG6019), YscG (COG6018), YscX (COG6022)

Pathway or system: Type III secretion system.
